Organism: Chinchilla lanigera. Proteins placed by automatic annotation (unreviewed entries).

Sub-pathway: 7,8-dihydroneopterin triphosphate from GTP
Step 1 of 1: GTP cyclohydrolase I (EC 3.5.4.16). Genes: GCH1 (A0A8C2YPG8)
  GTP + H2O = 7,8-dihydroneopterin 3'-triphosphate + formate + H(+) [RHEA:17473]

Pathway: 7,8-dihydroneopterin triphosphate biosynthesis (cofactor biosynthesis) in Chinchilla lanigera.
